MapMan bin: External stimuli response > pathogen > defense mechanisms > systemic acquired resistance (SAR)
Species: Brassica napus
Database: MapMan bin assignment (PLAZA 5.0)
Identifier: 26.9.3.1
Parent bin: External stimuli response > pathogen > defense mechanisms
Child terms with annotated genes: External stimuli response > pathogen > defense mechanisms > systemic acquired resistance (SAR) > regulatory protein (NPR1) (8); External stimuli response > pathogen > defense mechanisms > systemic acquired resistance (SAR) > NPR1-interactive transcription factor (TGA) (10); External stimuli response > pathogen > defense mechanisms > systemic acquired resistance (SAR) > regulatory protein (SNI1) (2); External stimuli response > pathogen > defense mechanisms > systemic acquired resistance (SAR) > regulatory protein (CBP60/SARD) (32); External stimuli response > pathogen > defense mechanisms > systemic acquired resistance (SAR) > pipecolic acid metabolism (14)

External stimuli response > pathogen > defense mechanisms > systemic acquired resistance (SAR) > regulatory protein (NPR1) (8):
- C09p17140
- C01p21860
- A09p14230
- C01p21910
- A01p17380
- A01p17400
- A08p20860
- C08p09790

External stimuli response > pathogen > defense mechanisms > systemic acquired resistance (SAR) > NPR1-interactive transcription factor (TGA) (10):
A03p37540, A05p37110, A07p35080, A10p29430, C01p53070, C02p02940, C03p45530, C05p55540, C06p41200, C09p69810

External stimuli response > pathogen > defense mechanisms > systemic acquired resistance (SAR) > regulatory protein (SNI1) (2):
- A01p10420
- C01p12400

External stimuli response > pathogen > defense mechanisms > systemic acquired resistance (SAR) > regulatory protein (CBP60/SARD) (32):
- A04p32080
- A09p12070
- A09p27100
- A06p37090
- A09p27130
- A02p08380
- A01p17070
- C09p06190
- A05p15050
- C04p53910
- A09p05610
- A07p39640
- C01p07910
- A10p15000
- C08p39650
- A06p29260
- C06p47940
- A06p33100
- C01p21360
- C09p49450
- C02p58550
- C02p14110
- C07p41340
- A07p29650
- C03p64220
- C03p59360
- C06p33830
- C09p34460
- A04p18590
- A01p07150
- A02p38930
- C09p14220

External stimuli response > pathogen > defense mechanisms > systemic acquired resistance (SAR) > pipecolic acid metabolism (14):
- C02p19370
- A08p29910
- A09p59420
- C03p55920
- A04p18950
- A09p59430
- C04p54190
- C08p42700
- A06p15400
- C05p17650
- A02p11610
- A03p45040
- C08p42680
- C08p19330
